Organism: Manihot esculenta
Source: CassavaCyc table of unknown date (computationally predicted pathway/genome database)

Reactions in order:
1. acetyl-CoA + L-glutamate => N-acetyl-L-glutamate + coenzyme A + H+ (EC 2.3.1.1)
   enzyme: N-acetylglutamate synthase, encoded by Manes.09G086800, Manes.12G115300, Manes.13G071900, Manes.13G110800, Manes.15G030300
2. N-acetyl-L-glutamate + ATP => N-acetylglutamyl-phosphate + ADP (EC 2.7.2.8)
   enzyme: acetylglutamate kinase, encoded by Manes.07G077700, Manes.10G056500
3. H+ + N-acetylglutamyl-phosphate + NADPH => N-acetyl-L-glutamate 5-semialdehyde + NADP+ + phosphate (EC 1.2.1.38)
   enzyme: N-acetylglutamylphosphate reductase, encoded by Manes.15G144000
4. L-glutamate + N-acetyl-L-glutamate 5-semialdehyde <=> N-acetyl-L-ornithine + 2-oxoglutarate (EC 2.6.1.11)
   enzyme: N-acetylornithine aminotransferase, encoded by Manes.06G174300, Manes.11G063000
5. N-acetyl-L-ornithine + H2O => L-ornithine + acetate (EC 3.5.1.16)
   enzyme: acetylornithine deacetylase, encoded by Manes.17G013000

Genes (11): Manes.09G086800, Manes.12G115300, Manes.13G071900, Manes.13G110800, Manes.15G030300, Manes.07G077700, Manes.10G056500, Manes.15G144000, Manes.06G174300, Manes.11G063000, Manes.17G013000

Pathway name: L-ornithine biosynthesis I

Identifier: GLUTORN-PWY
Pathway class: L-Ornithine Biosynthesis
Part of: L-arginine biosynthesis I (via L-ornithine)
Evidence in the reference record: experimental

Summary (from the reference record of this pathway):
The non-protein amino acid ornithine is an important precursor involved in the biosynthesis of several compounds including arginine and proline, and polyamines. In plants ornithine is believed to be synthesized from glutamate via acetylated intermediates [PMID 16122935]. Two alternative routes have been proposed, the liner pathway (depicted here), and the cyclic pathway (arginine biosynthesis II (acetyl cycle)). In the linear pathway, acetylornithine deacetylase (NAOD) is required for releasing ornithine from acetylornithine in the last step. NAOD activity has not been reported in plants however putative acetylornithine deacetlyase coding genes exist in plants [PMID 16122935].
